Pathway: Purine metabolism - Citrobacter enshiensis
KEGG pathway cens00230
Organism: Citrobacter enshiensis (Prokaryotes > Bacteria > Enterobacteria > Citrobacter)
Derived from the reference map by orthology, which does not show that the pathway is active here.
Class: Metabolism > Nucleotide metabolism

Adenine ribonucleotide degradation, AMP => Urate (module M00958, complete in this genome)
1) AMP => IMP. Reaction R00181. No gene is listed for this step.
2) IMP => Inosine. IMP + H2O <=> Inosine + Orthophosphate (R01126, EC 3.1.3.5, 3.1.3.-). Catalysed by 5'-nucleotidase: nagD (P2W74_16180); 5'/3'-nucleotidase: surE (P2W74_04730); 5'-nucleotidase / UDP-sugar diphosphatase: ushA (P2W74_17020); GMP/IMP 5'-nucleotidase: yrfG (P2W74_01480).
3) From the substrate of step 1: AMP => Adenosine. AMP + H2O <=> Adenosine + Orthophosphate (R00183, EC 3.1.3.5). Catalysed by 5'-nucleotidase: nagD; 5'/3'-nucleotidase: surE; 5'-nucleotidase / UDP-sugar diphosphatase: ushA.
4) Adenosine => Inosine. Adenosine + H2O <=> Inosine + Ammonia (R01560, EC 3.5.4.4). Catalysed by adenosine deaminase: add (P2W74_12595); purine-nucleoside/S-methyl-5'-thioadenosine phosphorylase / adenosine deaminase: yfiH (P2W74_05900).
5) Inosine <=> Hypoxanthine. Inosine + Orthophosphate <=> Hypoxanthine + alpha-D-Ribose 1-phosphate (R01863, EC 2.4.2.1). Catalysed by purine-nucleoside phosphorylase: xapA (P2W74_06890); purine-nucleoside/S-methyl-5'-thioadenosine phosphorylase / adenosine deaminase: yfiH; purine/pyrimidine-nucleoside phosphorylase: ppnP (P2W74_17580).
6) Hypoxanthine => Xanthine. Hypoxanthine + NAD+ + H2O <=> Xanthine + NADH + H+ (R01768, EC 1.17.1.4). Catalysed by xanthine dehydrogenase molybdenum-binding subunit: xdhA (P2W74_04115); xanthine dehydrogenase FAD-binding subunit: xdhB (P2W74_04110); xanthine dehydrogenase iron-sulfur-binding subunit: xdhC (P2W74_04105).
7) Xanthine => Urate. Xanthine + NAD+ + H2O <=> Urate + NADH + H+ (R02103, EC 1.17.1.4). Catalysed by xanthine dehydrogenase molybdenum-binding subunit: xdhA; xanthine dehydrogenase FAD-binding subunit: xdhB; xanthine dehydrogenase iron-sulfur-binding subunit: xdhC.

Guanine ribonucleotide biosynthesis, IMP => GDP,GTP (module M00050, complete in this genome)
1) IMP => Xanthosine 5'-phosphate. IMP + NAD+ + H2O <=> Xanthosine 5'-phosphate + NADH + H+ (R01130, EC 1.1.1.205). Catalysed by IMP dehydrogenase: guaB (P2W74_06345).
2) Xanthosine 5'-phosphate => GMP. ATP + Xanthosine 5'-phosphate + Ammonia <=> AMP + Diphosphate + GMP (R01230, EC 6.3.5.2). Catalysed by GMP synthase (glutamine-hydrolysing): guaA (P2W74_06350), P2W74_06820. Alternatively: ATP + Xanthosine 5'-phosphate + L-Glutamine + H2O <=> AMP + Diphosphate + GMP + L-Glutamate (R01231, EC 6.3.5.2). Catalysed by GMP synthase (glutamine-hydrolysing): guaA, P2W74_06820.
3) GMP <=> GDP. ATP + GMP <=> ADP + GDP (R00332, EC 2.7.4.8). Catalysed by guanylate kinase: gmk (P2W74_00340).
4) GDP <=> GTP. ATP + GDP <=> ADP + GTP (R00330, EC 2.7.4.6). Catalysed by nucleoside-diphosphate kinase: ndk (P2W74_06295).

Deoxyribonucleotide biosynthesis, ADP/GDP/CDP/UDP => dATP/dGTP/dCTP/dUTP (module M00053, complete in this genome)
1) ADP => dADP. dADP + Thioredoxin disulfide + H2O <=> Thioredoxin + ADP (R02017, EC 1.17.4.1). Catalysed by ribonucleoside-diphosphate reductase alpha chain: nrdE (P2W74_05220), nrdA (P2W74_07615); ribonucleoside-diphosphate reductase beta chain: nrdF (P2W74_05215), nrdB (P2W74_07610).
2) dADP <=> dATP. ATP + dADP <=> ADP + dATP (R01137, EC 2.7.4.6). Catalysed by nucleoside-diphosphate kinase: ndk.
3) New starting compound: GDP => dGDP. dGDP + Thioredoxin disulfide + H2O <=> GDP + Thioredoxin (R02019, EC 1.17.4.1). Catalysed by ribonucleoside-diphosphate reductase alpha chain: nrdE, nrdA; ribonucleoside-diphosphate reductase beta chain: nrdF, nrdB.
4) dGDP <=> dGTP. ATP + dGDP <=> ADP + dGTP (R01857, EC 2.7.4.6). Catalysed by nucleoside-diphosphate kinase: ndk.
5) New starting compound: CDP => dCDP. dCDP + Thioredoxin disulfide + H2O <=> Thioredoxin + CDP (R02024, EC 1.17.4.1). Catalysed by ribonucleoside-diphosphate reductase alpha chain: nrdE, nrdA; ribonucleoside-diphosphate reductase beta chain: nrdF, nrdB.
6) dCDP => dCTP. ATP + dCDP <=> ADP + dCTP (R02326, EC 2.7.4.6). Catalysed by nucleoside-diphosphate kinase: ndk.
7) New starting compound: UDP => dUDP. dUDP + Thioredoxin disulfide + H2O <=> Thioredoxin + UDP (R02018, EC 1.17.4.1). Catalysed by ribonucleoside-diphosphate reductase alpha chain: nrdE, nrdA; ribonucleoside-diphosphate reductase beta chain: nrdF, nrdB.
8) dUDP => dUTP. ATP + dUDP <=> ADP + dUTP (R02331, EC 2.7.4.6). Catalysed by nucleoside-diphosphate kinase: ndk.

Guanine ribonucleotide degradation, GMP => Urate (module M00959, complete in this genome)
1) GMP => Guanosine. GMP + H2O <=> Guanosine + Orthophosphate (R01227, EC 3.1.3.5, 3.1.3.-). Catalysed by 5'-nucleotidase: nagD; 5'/3'-nucleotidase: surE; 5'-nucleotidase / UDP-sugar diphosphatase: ushA; GMP/IMP 5'-nucleotidase: yrfG.
2) Guanosine <=> Guanine. Guanosine + Orthophosphate <=> Guanine + alpha-D-Ribose 1-phosphate (R02147, EC 2.4.2.1). Catalysed by purine-nucleoside phosphorylase: xapA; purine-nucleoside/S-methyl-5'-thioadenosine phosphorylase / adenosine deaminase: yfiH; purine/pyrimidine-nucleoside phosphorylase: ppnP.
3) Guanine => Xanthine. Guanine + H2O <=> Xanthine + Ammonia (R01676, EC 3.5.4.3). Catalysed by guanine deaminase: guaD (P2W74_04030).
4) Xanthine => Urate. Reaction R02103 (xdhA, xdhB, xdhC), as in step 7 of module M00958.

De novo purine biosynthesis, PRPP + glutamine => IMP (module M00048, partly present)
1) 5-Phospho-alpha-D-ribose 1-diphosphate + L-Glutamine => 5-Phosphoribosylamine. 5-Phosphoribosylamine + Diphosphate + L-Glutamate <=> L-Glutamine + 5-Phospho-alpha-D-ribose 1-diphosphate + H2O (R01072, EC 2.4.2.14). Catalysed by amidophosphoribosyltransferase: purF (P2W74_07245).
2) 5-Phosphoribosylamine => 5'-Phosphoribosylglycinamide. ATP + 5-Phosphoribosylamine + Glycine <=> ADP + Orthophosphate + 5'-Phosphoribosylglycinamide (R04144, EC 6.3.4.13). Catalysed by phosphoribosylamine---glycine ligase: purD (P2W74_21715).
3) 5'-Phosphoribosylglycinamide => 5'-Phosphoribosyl-N-formylglycinamide. 10-Formyltetrahydrofolate + 5'-Phosphoribosylglycinamide <=> Tetrahydrofolate + 5'-Phosphoribosyl-N-formylglycinamide (R04325, EC 2.1.2.2). Catalysed by phosphoribosylglycinamide formyltransferase 1: purN (P2W74_06425). Alternatively: Formate + ATP + 5'-Phosphoribosylglycinamide <=> ADP + Orthophosphate + 5'-Phosphoribosyl-N-formylglycinamide (R06974, EC 6.3.1.21). Catalysed by phosphoribosylglycinamide formyltransferase 2: purT (P2W74_14030).
4) 5'-Phosphoribosyl-N-formylglycinamide => 2-(Formamido)-N1-(5'-phosphoribosyl)acetamidine. ATP + 5'-Phosphoribosyl-N-formylglycinamide + L-Glutamine + H2O <=> ADP + Orthophosphate + 2-(Formamido)-N1-(5'-phosphoribosyl)acetamidine + L-Glutamate (R04463, EC 6.3.5.3). Catalysed by phosphoribosylformylglycinamidine synthase: purL (P2W74_06095).
5) 2-(Formamido)-N1-(5'-phosphoribosyl)acetamidine => Aminoimidazole ribotide. ATP + 2-(Formamido)-N1-(5'-phosphoribosyl)acetamidine <=> ADP + Orthophosphate + Aminoimidazole ribotide (R04208, EC 6.3.3.1). Catalysed by phosphoribosylformylglycinamidine cyclo-ligase: purM (P2W74_06430).
6) Aminoimidazole ribotide => 5-Carboxyamino-1-(5-phospho-D-ribosyl)imidazole. ATP + Aminoimidazole ribotide + HCO3- <=> ADP + Orthophosphate + 5-Carboxyamino-1-(5-phospho-D-ribosyl)imidazole (R07404, EC 6.3.4.18). Catalysed by 5-(carboxyamino)imidazole ribonucleotide synthase: purK (P2W74_16925).
7) 5-Carboxyamino-1-(5-phospho-D-ribosyl)imidazole <=> 1-(5-Phospho-D-ribosyl)-5-amino-4-imidazolecarboxylate (R07405, EC 5.4.99.18). Catalysed by 5-(carboxyamino)imidazole ribonucleotide mutase: purE (P2W74_16920).
8) 1-(5-Phospho-D-ribosyl)-5-amino-4-imidazolecarboxylate <=> 1-(5'-Phosphoribosyl)-5-amino-4-(N-succinocarboxamide)-imidazole. ATP + 1-(5-Phospho-D-ribosyl)-5-amino-4-imidazolecarboxylate + L-Aspartate <=> ADP + Orthophosphate + 1-(5'-Phosphoribosyl)-5-amino-4-(N-succinocarboxamide)-imidazole (R04591, EC 6.3.2.6). Catalysed by phosphoribosylaminoimidazole-succinocarboxamide synthase: purC (P2W74_06570).
9) 1-(5'-Phosphoribosyl)-5-amino-4-(N-succinocarboxamide)-imidazole <=> 1-(5'-Phosphoribosyl)-5-amino-4-imidazolecarboxamide. Reaction R04559. No gene is listed for this step.
10) 1-(5'-Phosphoribosyl)-5-amino-4-imidazolecarboxamide => 1-(5'-Phosphoribosyl)-5-formamido-4-imidazolecarboxamide. 10-Formyltetrahydrofolate + 1-(5'-Phosphoribosyl)-5-amino-4-imidazolecarboxamide <=> Tetrahydrofolate + 1-(5'-Phosphoribosyl)-5-formamido-4-imidazolecarboxamide (R04560, EC 2.1.2.3). Catalysed by phosphoribosylaminoimidazolecarboxamide formyltransferase / IMP cyclohydrolase: purH (P2W74_21710).
11) 1-(5'-Phosphoribosyl)-5-formamido-4-imidazolecarboxamide <=> IMP. IMP + H2O <=> 1-(5'-Phosphoribosyl)-5-formamido-4-imidazolecarboxamide (R01127, EC 3.5.4.10). Catalysed by phosphoribosylaminoimidazolecarboxamide formyltransferase / IMP cyclohydrolase: purH.

Adenine ribonucleotide biosynthesis, IMP => ADP,ATP (module M00049, partly present)
1) IMP => N6-(1,2-Dicarboxyethyl)-AMP. GTP + IMP + L-Aspartate <=> GDP + Orthophosphate + N6-(1,2-Dicarboxyethyl)-AMP (R01135, EC 6.3.4.4). Catalysed by adenylosuccinate synthase: purA (P2W74_20695).
2) N6-(1,2-Dicarboxyethyl)-AMP => AMP. Reaction R01083. No gene is listed for this step.
3) AMP <=> ADP. ATP + AMP <=> 2 ADP (R00127, EC 2.7.4.3). Catalysed by adenylate kinase: adk (P2W74_17050).
4) ADP <=> ATP. ATP + NDP <=> ADP + Nucleoside triphosphate (R00331, EC 2.7.4.6). Catalysed by nucleoside-diphosphate kinase: ndk.

Further reactions
* D-Ribose 5-phosphate => 5-Phospho-alpha-D-ribose 1-diphosphate. ATP + D-Ribose 5-phosphate <=> AMP + 5-Phospho-alpha-D-ribose 1-diphosphate (R01049, EC 2.7.6.1). Catalysed by ribose-phosphate pyrophosphokinase: prs (P2W74_01685), prs (P2W74_10475).
* 1-(5'-Phosphoribosyl)-5-amino-4-imidazolecarboxamide <=> 5-Amino-4-imidazolecarboxyamide. 1-(5'-Phosphoribosyl)-5-amino-4-imidazolecarboxamide + Diphosphate <=> 5-Amino-4-imidazolecarboxyamide + 5-Phospho-alpha-D-ribose 1-diphosphate (R04378, EC 2.4.2.7). Catalysed by adenine phosphoribosyltransferase: apt (P2W74_17095).
* AMP => Adenine. AMP + H2O <=> Adenine + D-Ribose 5-phosphate (R00182, EC 3.2.2.4). Catalysed by pyrimidine/purine-5'-nucleotide nucleosidase: ppnN (P2W74_04570).
* Adenine => Hypoxanthine. Adenine + H2O <=> Hypoxanthine + Ammonia (R01244, EC 3.5.4.2). Catalysed by adenine deaminase: adeD (P2W74_00175).
* Hypoxanthine => IMP. IMP + Diphosphate <=> Hypoxanthine + 5-Phospho-alpha-D-ribose 1-diphosphate (R01132, EC 2.4.2.8). Catalysed by hypoxanthine phosphoribosyltransferase: hpt (P2W74_18880).
* Adenine <=> Deoxyadenosine. Deoxyadenosine + Orthophosphate <=> Adenine + 2-Deoxy-D-ribose 1-phosphate (R02557, EC 2.4.2.1). Catalysed by purine-nucleoside phosphorylase: xapA.
* dAMP <=> dADP. ATP + dAMP <=> ADP + dADP (R01547, EC 2.7.4.3). Catalysed by adenylate kinase: adk.
* dAMP <=> Deoxyadenosine. dAMP + H2O <=> Deoxyadenosine + Orthophosphate (R02088, EC 3.1.3.5, 3.1.3.89). Catalysed by 5'-nucleotidase: nagD; 5'/3'-nucleotidase: surE; 5'-deoxynucleotidase: yfbR (P2W74_07360); 5'-nucleotidase / UDP-sugar diphosphatase: ushA.
* Deoxyadenosine => Deoxyinosine. Deoxyadenosine + H2O <=> Deoxyinosine + Ammonia (R02556, EC 3.5.4.4). Catalysed by adenosine deaminase: add.
* Deoxyinosine <=> Hypoxanthine. Deoxyinosine + Orthophosphate <=> Hypoxanthine + 2-Deoxy-D-ribose 1-phosphate (R02748, EC 2.4.2.1). Catalysed by purine-nucleoside phosphorylase: xapA.
* AMP <=> Adenine. AMP + Diphosphate <=> Adenine + 5-Phospho-alpha-D-ribose 1-diphosphate (R00190, EC 2.4.2.7). Catalysed by adenine phosphoribosyltransferase: apt.
* Inosine <=> IMP. ATP + Inosine <=> ADP + IMP (R01131, EC 2.7.1.73). Catalysed by inosine kinase: P2W74_17035.
* Adenosine <=> Adenine. Adenosine + Orthophosphate <=> Adenine + alpha-D-Ribose 1-phosphate (R01561, EC 2.4.2.1). Catalysed by purine-nucleoside phosphorylase: xapA; purine-nucleoside/S-methyl-5'-thioadenosine phosphorylase / adenosine deaminase: yfiH; purine/pyrimidine-nucleoside phosphorylase: ppnP.
* Xanthine => Xanthosine 5'-phosphate. Xanthosine 5'-phosphate + Diphosphate <=> Xanthine + 5-Phospho-alpha-D-ribose 1-diphosphate (R02142, EC 2.4.2.22, 2.4.2.8). Catalysed by hypoxanthine phosphoribosyltransferase: hpt; xanthine phosphoribosyltransferase: gpt (P2W74_18360).
* Xanthosine 5'-phosphate => Xanthosine. Xanthosine 5'-phosphate + H2O <=> Xanthosine + Orthophosphate (R02719, EC 3.1.3.5). Catalysed by 5'-nucleotidase: nagD; 5'/3'-nucleotidase: surE; 5'-nucleotidase / UDP-sugar diphosphatase: ushA.
* Xanthosine <=> Xanthine. Xanthosine + Orthophosphate <=> Xanthine + alpha-D-Ribose 1-phosphate (R02297, EC 2.4.2.1). Catalysed by purine-nucleoside phosphorylase: xapA; purine/pyrimidine-nucleoside phosphorylase: ppnP.
* Carbamoyl phosphate => HCO3- + Ammonia. ATP + Ammonia + HCO3- <=> ADP + Carbamoyl phosphate + H2O (R00150, EC 2.7.2.2). Catalysed by carbamate kinase: arcC (P2W74_04075), P2W74_04250.
* P1,P4-Bis(5'-adenosyl)tetraphosphate => ADP. P1,P4-Bis(5'-adenosyl)tetraphosphate + H2O <=> 2 ADP (R00125, EC 3.6.1.41). Catalysed by bis(5'-nucleosyl)-tetraphosphatase (symmetrical): apaH (P2W74_19280).
* ATP => AMP. ATP + H2O <=> AMP + Diphosphate (R00087, EC 3.6.1.9). Catalysed by nucleoside triphosphate diphosphatase: mazG (P2W74_04625).
* ATP => 3',5'-Cyclic AMP. ATP <=> 3',5'-Cyclic AMP + Diphosphate (R00089, EC 4.6.1.1). Catalysed by adenylate cyclase, class 1: cyaA (P2W74_22940).
* 3',5'-Cyclic AMP => AMP. 3',5'-Cyclic AMP + H2O <=> AMP (R00191, EC 3.1.4.53). Catalysed by 3',5'-cyclic-AMP phosphodiesterase: cpdA (P2W74_03345).
* ATP => dATP. ATP + Formate <=> dATP + CO2 + H2O (R11634, EC 1.1.98.6). Catalysed by ribonucleoside-triphosphate reductase (formate): nrdD (P2W74_20390).
* GMP => IMP. IMP + Ammonia + NADP+ <=> GMP + NADPH + H+ (R01134, EC 1.7.1.7). Catalysed by GMP reductase: P2W74_19025.
* GMP <=> Guanosine. ATP + Guanosine <=> ADP + GMP (R01228, EC 2.7.1.73). Catalysed by inosine kinase: P2W74_17035.
* Guanine => GMP. GMP + Diphosphate <=> Guanine + 5-Phospho-alpha-D-ribose 1-diphosphate (R01229, EC 2.4.2.22, 2.4.2.8). Catalysed by hypoxanthine phosphoribosyltransferase: hpt; xanthine phosphoribosyltransferase: gpt.
* dGTP => dGMP. dGTP + H2O <=> dGMP + Diphosphate (R01855, EC 3.6.1.-). Catalysed by XTP/dITP diphosphohydrolase: P2W74_03690.
* dGMP <=> Deoxyguanosine. dGMP + H2O <=> Deoxyguanosine + Orthophosphate (R01968, EC 3.1.3.5, 3.1.3.89). Catalysed by 5'-nucleotidase: nagD; 5'/3'-nucleotidase: surE; 5'-deoxynucleotidase: yfbR; 5'-nucleotidase / UDP-sugar diphosphatase: ushA.
* dGMP <=> dGDP. ATP + dGMP <=> ADP + dGDP (R02090, EC 2.7.4.8). Catalysed by guanylate kinase: gmk.
* dZMP => dZDP. dZMP + ATP <=> dZDP + ADP (R12852, EC 2.7.4.8). Catalysed by guanylate kinase: gmk.
* dZDP => dZTP. dZDP + ATP <=> dZTP + ADP (R12853, EC 2.7.4.6). Catalysed by nucleoside-diphosphate kinase: ndk.
* Deoxyguanosine <=> Guanine. Deoxyguanosine + Orthophosphate <=> Guanine + 2-Deoxy-D-ribose 1-phosphate (R01969, EC 2.4.2.1). Catalysed by purine-nucleoside phosphorylase: xapA.
* GTP => GMP. GTP + H2O <=> GMP + Diphosphate (R00426, EC 3.6.1.9). Catalysed by nucleoside triphosphate diphosphatase: mazG.
* GTP => Guanosine 3'-diphosphate 5'-triphosphate. ATP + GTP <=> AMP + Guanosine 3'-diphosphate 5'-triphosphate (R00429, EC 2.7.6.5). Catalysed by GTP pyrophosphokinase: relA (P2W74_04620); GTP diphosphokinase / guanosine-3',5'-bis(diphosphate) 3'-diphosphatase: spoT (P2W74_00330).
* Guanosine 3'-diphosphate 5'-triphosphate <=> Guanosine 3',5'-bis(diphosphate). Guanosine 3'-diphosphate 5'-triphosphate + H2O <=> Guanosine 3',5'-bis(diphosphate) + Orthophosphate (R03409, EC 3.6.1.11, 3.6.1.40). Catalysed by exopolyphosphatase / guanosine-5'-triphosphate,3'-diphosphate pyrophosphatase: ppx (P2W74_06415), gppA (P2W74_23070).
* Guanosine 3',5'-bis(diphosphate) <=> GDP. Guanosine 3',5'-bis(diphosphate) + H2O <=> GDP + Diphosphate (R00336, EC 3.1.7.2). Catalysed by GTP diphosphokinase / guanosine-3',5'-bis(diphosphate) 3'-diphosphatase: spoT.
* GTP => 3',5'-Cyclic GMP. GTP <=> 3',5'-Cyclic GMP + Diphosphate (R00434, EC 4.6.1.1). Catalysed by adenylate cyclase, class 1: cyaA.
* GTP => dGTP. GTP + Formate <=> dGTP + CO2 + H2O (R11633, EC 1.1.98.6). Catalysed by ribonucleoside-triphosphate reductase (formate): nrdD.
* IDP <=> ITP. ATP + IDP <=> ADP + ITP (R00722, EC 2.7.4.6). Catalysed by nucleoside-diphosphate kinase: ndk.
* ITP => IMP. ITP + H2O <=> IMP + Diphosphate (R00720, EC 3.6.1.66). Catalysed by XTP/dITP diphosphohydrolase: P2W74_03690; nucleoside triphosphate diphosphatase: mazG.
* ADP-ribose => D-Ribose 5-phosphate. ADP-ribose + H2O <=> AMP + D-Ribose 5-phosphate (R01054, EC 3.6.1.13, 3.6.1.-). Catalysed by ADP-ribose diphosphatase: nudF (P2W74_03335); ADP compounds hydrolase: nudE (P2W74_01490).
* alpha-D-Ribose 1-phosphate <=> D-Ribose 5-phosphate (R01057, EC 5.4.2.2, 5.4.2.7). Catalysed by phosphoglucomutase: pgm (P2W74_16115); phosphopentomutase: P2W74_01575.
* XTP => Xanthosine 5'-phosphate. XTP + H2O <=> Xanthosine 5'-phosphate + Diphosphate (R02720, EC 3.6.1.66). Catalysed by XTP/dITP diphosphohydrolase: P2W74_03690.
* dIDP <=> dITP. ATP + dIDP <=> ADP + dITP (R03530, EC 2.7.4.6). Catalysed by nucleoside-diphosphate kinase: ndk.
* dITP => 2'-Deoxyinosine 5'-phosphate. dITP + H2O <=> 2'-Deoxyinosine 5'-phosphate + Diphosphate (R03531, EC 3.6.1.66). Catalysed by XTP/dITP diphosphohydrolase: P2W74_03690.
* 2',3'-Cyclic AMP => 3'-AMP. 2',3'-Cyclic AMP + H2O <=> 3'-AMP (R03537, EC 3.1.4.16). Catalysed by 2',3'-cyclic-nucleotide 2'-phosphodiesterase / 3'-nucleotidase: P2W74_20535.
* 3'-AMP => Adenosine. 3'-AMP + H2O <=> Adenosine + Orthophosphate (R01562, EC 3.1.3.6). Catalysed by 2',3'-cyclic-nucleotide 2'-phosphodiesterase / 3'-nucleotidase: P2W74_20535; 5'/3'-nucleotidase: surE.
* 2',3'-Cyclic GMP => Guanosine 3'-phosphate. 2',3'-Cyclic GMP + H2O <=> Guanosine 3'-phosphate (R05135, EC 3.1.4.16). Catalysed by 2',3'-cyclic-nucleotide 2'-phosphodiesterase / 3'-nucleotidase: P2W74_20535.
* Guanosine 3'-phosphate => Guanosine. Guanosine 3'-phosphate + H2O <=> Guanosine + Orthophosphate (R02148, EC 3.1.3.6). Catalysed by 2',3'-cyclic-nucleotide 2'-phosphodiesterase / 3'-nucleotidase: P2W74_20535; 5'/3'-nucleotidase: surE.
* Sulfate => Adenylyl sulfate. ATP + Sulfate <=> Diphosphate + Adenylyl sulfate (R00529, EC 2.7.7.4). Catalysed by sulfate adenylyltransferase subunit 1: cysN (P2W74_04695); sulfate adenylyltransferase subunit 2: cysD (P2W74_04690).
* Adenylyl sulfate => 3'-Phosphoadenylyl sulfate. ATP + Adenylyl sulfate <=> ADP + 3'-Phosphoadenylyl sulfate (R00509, EC 2.7.1.25). Catalysed by adenylylsulfate kinase: cysC (P2W74_04700).

Modules complete in this genome
* Guanine ribonucleotide biosynthesis, IMP => GDP,GTP (M00050)
* Deoxyribonucleotide biosynthesis, ADP/GDP/CDP/UDP => dATP/dGTP/dCTP/dUTP (M00053)
* PRPP biosynthesis, ribose-5P => PRPP (M00005)
* Guanine ribonucleotide degradation, GMP => Urate (M00959)
* Adenine ribonucleotide degradation, AMP => Urate (M00958)
